Organism: Chara braunii
Source: MapMan bin assignment (PLAZA 5.0)

Genes assigned to this bin (2):
- CBR_g48703
- CBR_g49885

MapMan bin: Photosynthesis > photophosphorylation > photosystem II > photosynthetic acclimation > thylakoid grana stacking > regulatory factor (RIQ)
Identifier: 1.1.1.5.4.1
Parent bin: Photosynthesis > photophosphorylation > photosystem II > photosynthetic acclimation > thylakoid grana stacking
